# Vesicle trafficking > exocytic trafficking > exocytosis regulation > regulatory protein (SCAMP)

Organism: Salvia bowleyana
Source: MapMan bin assignment (PLAZA 5.0)

Genes assigned to this bin (6):
SalBow1G0555, SalBow1G6681, SalBow1G8160, SalBow6G4773, SalBow7G2253, SalBow8G3649

Identifier: 22.5.2.2
Parent bin: Vesicle trafficking > exocytic trafficking > exocytosis regulation
